# DNA damage response > base excision repair (BER) > oxoguanine DNA glycosylase (OGG1)

Organism: Trochodendron aralioides
Source: MapMan bin assignment (PLAZA 5.0)

Genes assigned to this bin (1):
- TAR376G0507

Identifier: 14.5.2
Parent bin: DNA damage response > base excision repair (BER)
